spermidine biosynthesis I

Organism: Oryza sativa japonica
Source: OryzaCyc PMN 17 (computationally predicted pathway/genome database)

Steps:
1. S-adenosyl-L-methionine + H+ => S-adenosyl 3-(methylsulfanyl)propylamine + CO2 (EC 4.1.1.50; SAMDECARB-RXN)
   enzyme: adenosylmethionine decarboxylase, encoded by Os09g0424300, Os05g0141800, Os02g0611200, Os04g0498600
2. putrescine + S-adenosyl 3-(methylsulfanyl)propylamine <=> H+ + spermidine + S-methyl-5'-thioadenosine (EC 2.5.1.16; SPERMIDINESYN-RXN)
   enzyme: spermidine synthase, encoded by Os02g0254700, Os07g0408700, Os06g0528600

Genes (7): Os09g0424300, Os05g0141800, Os02g0611200, Os04g0498600, Os02g0254700, Os07g0408700, Os06g0528600

Identifier: BSUBPOLYAMSYN-PWY
Pathway class: Spermidine Biosynthesis
Part of: superpathway of polyamine biosynthesis; superpathway of polyamine biosynthesis II
References: PMID 3157043, 11537482, 20675472, 9073064, 11526206

Summary:
Supporting evidence for this pathway in Oryza sativa Japonica Group: This pathway is on the list of Common Viridiplantae Pathways (CVP) generated for the COMET project, which includes pathways that are thought to be present in all or most Viridiplantae species including algae. All UPP pathways are automatically imported into databases regardless of Pathologic predictions. Summary from MetaCyc: The polyamines (the most common of which are putrescine, spermidine, and spermine) are a group of positively charged organic polycations that are involved in any biological processes, including binding to nucleic acids, stabilizing membranes, and stimulating several enzymes [PMID 3157043, 4873311, 1409623, 2185470]. While it is clear that polyamines are essential for normal cell growth, we still do not fully understand their specific molecular functions in vivo [PMID 3157043]. putrescine and spermidine are found in all life forms, and spermine is found mostly in eukaryotes. Putrescine can be formed either directly from L-ornithine by ornithine decarboxylase (ODC) (see putrescine biosynthesis III) or indirectly from L-arginine by arginine decarboxylase (ADC) (see putrescine biosynthesis I and putrescine biosynthesis II). While the ODC pathway was considered the only mammalian pathway for polyamine biosynthesis, recently the presence of the ADC pathway in mammals has been demonstrated [PMID 11804860, 14738999]. In higher plants the presence of both pathways has been known for some time [PMID 11537482]. In bacteria, both pathways are common, and are often found side by side in the same organism [PMID 3157043]. In the hyperthermophilic archaeon Thermococcus kodakarensis both this pathway and pathway spermidine biosynthesis III may lead to the synthesis of longer chain polyamines, with the latter pathway being the main route [PMID 20675472]. In Saccharomyces cerevisiae the pathway is realized via the ODC pathway. Spermidine is formed by spermidine synthase which has been characterized through the complementation of a mutant strain (Δspe3). It has been demonstrated that spermidine was absolutely necessary for such mutants to restore wild-type growth and sporulation [PMID 9073064]. The null mutant Δspe3 accumulates putrescine which is an activator of S-adenosylmethionine decarboxylase providing the propylamine moiety necessary to form spermidine [PMID 11526206]. The formed other product of the reaction S-adenosyl 3-(methylsulfanyl)propylamine is not only a strong competitive inhibitor for the S-adenosylmethionine decarboxylase but is poisonous for yeast when accumulating in Δspe3 mutants [PMID 9073064]. Spermidine is formed by the addition of a propylamine moiety to putrescine, catalyzed by an aminopropyltransferase termed spermidine synthase. The source of the propylamine group is decarboxylated S-adenosyl-L-methionine (S-adenosyl 3-(methylsulfanyl)propylamine) which is produced by the action of the pyruvoyl-containing enzyme S-adenosylmethionine decarboxylase. The other product of the aminopropyltransferase reaction is S-methyl-5'-thioadenosine (MTA), which is recycled back to L-methionine.
